Pathway: Taurine and hypotaurine metabolism - Levilactobacillus koreensis
KEGG pathway lko00430
Organism: Levilactobacillus koreensis (Prokaryotes > Bacteria > Bacilli > Levilactobacillus)
Genes are placed on KEGG's reference pathway by orthology. The organism may not use every step.
Class: Metabolism > Metabolism of other amino acids

Phosphate acetyltransferase-acetate kinase pathway, acetyl-CoA => acetate (module M00579, complete in this genome):
1) Acetyl-CoA <=> Acetyl phosphate. Acetyl-CoA + Orthophosphate <=> CoA + Acetyl phosphate (R00230, EC 2.3.1.8). Catalysed by phosphate acetyltransferase: ABN16_01395.
2) Acetyl phosphate <=> Acetate. ATP + Acetate <=> ADP + Acetyl phosphate (R00315, EC 2.7.2.1). Catalysed by acetate kinase: ABN16_06355, ABN16_00505.

Modules complete in this genome:
- Phosphate acetyltransferase-acetate kinase pathway, acetyl-CoA => acetate (M00579)
